4-hydroxyphenylpyruvate biosynthesis

Organism: Zea mays CML228
Source: MaizeGDB_E2P2_CML228 E2P2 pathway table (computationally predicted pathway/genome database)

Steps:
1. L-tyrosine + 2-oxoglutarate <=> 3-(4-hydroxyphenyl)pyruvate + L-glutamate (EC 2.6.1.1, 2.6.1.57, 2.6.1.5, 2.6.1.27; TYROSINE-AMINOTRANSFERASE-RXN)
   enzyme: aspartate transaminase, encoded by Zm00022ab050290, Zm00022ab123840, Zm00022ab124400, Zm00022ab138740, Zm00022ab286650, Zm00022ab288060, Zm00022ab342520, Zm00022ab342820

Genes (8): Zm00022ab050290, Zm00022ab123840, Zm00022ab124400, Zm00022ab138740, Zm00022ab286650, Zm00022ab288060, Zm00022ab342520, Zm00022ab342820

Identifier: PWY-5886
Synonyms: 4-hydroxyphenylpyruvic acid biosynthesis
Pathway class: Aromatic Compound Biosynthesis
Evidence in the reference record: computational

Summary (from the reference record of this pathway):
The conversion of L-tyrosine to 3-(4-hydroxyphenyl)pyruvate by an aminotransferase is a common reaction, found in most organisms. In some organisms it is part of degradative pathways (as in L-tyrosine degradation I) while in others it is part of biosynthetic pathways (as in plastoquinol-9 biosynthesis I). 3-(4-hydroxyphenyl)pyruvate is an central precursor, which is used for the synthesis of primary metabolites such as plastoquinone-9 and vitamin E, both important quinones found in all oxygenic photosynthetic organisms, as well as secondary metabolites, such as rosmarinate.
